N-acetylneuraminate degradation in Companilactobacillus paralimentarius DSM 13238 = JCM 10415

Class: Amino-sugar metabolism. Proteins placed by automatic annotation (unreviewed entries).

Sub-pathway: D-fructose 6-phosphate from N-acetylneuraminate
Step 3 of 5: N-acylglucosamine-6-phosphate 2-epimerase (EC 5.1.3.9). Genes: nanE (FD33_GL001633, A0A0R1PHS8)
  an N-acyl-D-glucosamine 6-phosphate = an N-acyl-D-mannosamine 6-phosphate [RHEA:23932]
Step 5 of 5: glucosamine-6-phosphate deaminase (EC 3.5.99.6). Genes: nagB (FD33_GL002332, A0A0R1PFD6)
  alpha-D-glucosamine 6-phosphate + H2O = beta-D-fructose 6-phosphate + NH4(+) [RHEA:12172]
